Organism: Pseudofrankia inefficax. Proteins placed by automatic annotation (unreviewed entries).

Other members. Genes: efp (FraEuI1c_1674, E3JA29)

Pathway: polypeptide chain elongation (protein biosynthesis) in Pseudofrankia inefficax.
